# Ribosome - Methanofollis aquaemaris
KEGG pathway maqe03010
Organism: Methanofollis aquaemaris (Prokaryotes > Archaea > Methanobacteriota > Methanofollis)
Genes are placed on KEGG's reference pathway by orthology. The organism may not use every step.
Class: Genetic Information Processing > Translation

Genes:
RJ40_09575: 30S ribosomal protein S2 [K02967]
RJ40_06325: 30S ribosomal protein S3 [K02982]
RJ40_09625: 30S ribosomal protein S4 [K02986]
RJ40_06255: 30S ribosomal protein S5 [K02988]
RJ40_06770: 30S ribosomal protein S7 [K02992]
RJ40_06280: 30S ribosomal protein S8 [K02994]
RJ40_09600: 30S ribosomal protein S9 [K02996]
RJ40_10980: 30S ribosomal protein S10 [K02946]
RJ40_09620: 30S ribosomal protein S11 [K02948]
RJ40_06775: 30S ribosomal protein S12 [K02950]
RJ40_09630: 30S ribosomal protein S13 [K02952]
RJ40_06285: 30S ribosomal protein S14 [K02954]
RJ40_05350: 30S ribosomal protein S15 [K02956]
RJ40_06310: 30S ribosomal protein S17 [K02961]
RJ40_06335: 30S ribosomal protein S19 [K02965]
RJ40_05365: 30S ribosomal protein S3ae [K02984]
RJ40_06295: 30S ribosomal protein S4e [K02987]
RJ40_05820: 30S ribosomal protein S6e [K02991]
RJ40_05840: 30S ribosomal protein S8e [K02995]
RJ40_02530: 30S ribosomal protein S17e [K02962]
RJ40_04160: 30S ribosomal protein S19e [K02966]
RJ40_07110: 30S ribosomal protein S24e [K02974]
RJ40_04595: 30S ribosomal protein S27e [K02978]
RJ40_07115: 30S ribosomal protein S27ae [K02977]
RJ40_10935: 30S ribosomal protein S28e [K02979]
RJ40_05440: 50S ribosomal protein L1 [K02863]
RJ40_06340: 50S ribosomal protein L2 [K02886]
RJ40_06355: 50S ribosomal protein L3 [K02906]
RJ40_06290: 50S ribosomal protein L5 [K02931]
RJ40_06275: 50S ribosomal protein L6 [K02933]
RJ40_05435: 50S ribosomal protein L10 [K02864]
RJ40_05445: 50S ribosomal protein L11 [K02867]
rpl12p (RJ40_05430): 50S ribosomal protein P1 [K02869]
RJ40_09605: 50S ribosomal protein L13 [K02871]
RJ40_06305: 50S ribosomal protein L14 [K02874]
RJ40_06245: 50S ribosomal protein L15 [K02876]
RJ40_06260: 50S ribosomal protein L18 [K02881]
RJ40_06330: 50S ribosomal protein L22 [K02890]
RJ40_06345: 50S ribosomal protein L23 [K02892]
RJ40_06300: 50S ribosomal protein L24 [K02895]
rpmC (RJ40_06320): 50S ribosomal protein L29 [K02904]
RJ40_06250: 50S ribosomal protein L30 [K02907]
rpl4p (RJ40_06350): 50S ribosomal protein L4 [K02930]
RJ40_10940: 50S ribosomal protein L7ae [K02936]
RJ40_11695: 50S ribosomal protein L16 [K02866]
RJ40_10155: 50S ribosomal protein L15e [K02877]
RJ40_09610: 50S ribosomal protein L18e [K02883]
RJ40_06265: 50S ribosomal protein L19e [K02885]
RJ40_04100: 50S ribosomal protein L21e [K02889]
RJ40_10930: 50S ribosomal protein L24e [K02896]
RJ40_04780: 50S ribosomal protein L30e [K02908]
RJ40_04140: 50S ribosomal protein L31e [K02910]
RJ40_06270: 50S ribosomal protein L32e [K02912]
RJ40_08810: 50S ribosomal protein L37e [K02922]
RJ40_10180: 50S ribosomal protein L37ae [K02921]
RJ40_04145: 50S ribosomal protein L39e [K02924]
RJ40_07130: 50S ribosomal protein L40e [K02927]
RJ40_04590: 50S ribosomal protein L44e [K02929]
RJ40_04130: 50S ribosomal protein L18a [K02944]
RJ40_09505: 23S ribosomal RNA [K01980]
